MapMan bin: Protein biosynthesis > ribosome biogenesis > large ribosomal subunit (LSU) > LSU proteome > component RPL11
Species: Musa acuminata
Database: MapMan bin assignment (PLAZA 5.0)
Identifier: 17.1.2.1.11
Parent bin: Protein biosynthesis > ribosome biogenesis > large ribosomal subunit (LSU) > LSU proteome

Genes assigned to this bin (7):
Ma02_g17300, Ma06_g00690, Ma06_g07220, Ma06_g16180, Ma06_g24090, Ma07_g09230, Ma09_g29420
